Organism: Rattus norvegicus (translated from human by orthology)
Evidence: text mining, prediction, high-throughput screens or automatic expansion of pathway diagrams; not curated as such by hand

Text-mined or predicted regulation:
Transcription factors without a cited paper, each regulates transcription of [this gene product]: A0A8I5ZMQ8 [ARACNe-GTEx, PAZAR, DoRothEA confidence D]; A6IBW0, Sp1 [ENCODE-proximal]; Bcl6 [HOCOMOCO, JASPAR, ReMap, DoRothEA confidence C]; E2f4, Egr1, Ets1, Fos, Foxa1, Gata2, Gata3, Mitf, Tal1, Tfap2c, Zfp263 [PAZAR, DoRothEA confidence D]; Esr1 [PAZAR, ReMap, DoRothEA confidence B]; Etv1, Foxj2, Kmt2a, Nr5a2, Tfap2a [ReMap, DoRothEA confidence D]; Myc [RegNetwork, TRED, DoRothEA confidence D]

Target: Sypl1
Identifier: A0A8I6A9F2